MapMan bin: Amino acid metabolism > pyruvate group amino acid biosynthesis > pyruvate-derived amino acids > leucine > 2-isopropylmalate synthase activity > 2-isopropylmalate synthase (IPMS)
Species: Spirodela polyrhiza
Database: MapMan bin assignment (MapMan store resource 545)
Identifier: 4.3.2.5.1.1
Parent bin: Amino acid metabolism > pyruvate group amino acid biosynthesis > pyruvate-derived amino acids > leucine > 2-isopropylmalate synthase activity

Genes assigned to this bin (1):
- spipo4g0069500
